UMP biosynthesis via salvage pathway in Corynebacterium vitaeruminis DSM 20294

Class: Pyrimidine metabolism. Proteins placed by automatic annotation (unreviewed entries).

Sub-pathway: UMP from uracil
Step 1 of 1: uracil phosphoribosyltransferase (EC 2.4.2.9). Genes: upp (B843_02860, W5Y647)
  UMP + diphosphate = 5-phospho-alpha-D-ribose 1-diphosphate + uracil [RHEA:13017]
